EMBL GEMs Acinetobacter equi 114: Cell Envelope Biosynthesis
Organism: Acinetobacter equi 114
109 reactions and 39 genes.
The model file names no subsystems; reactions are grouped by the subsystem or pathway that their identifiers have in BiGG, VMH, KEGG or MetaCyc, so a group may be only a fragment of its pathway.

- Acetoacetyl-ACP + H+ + Nicotinamide adenine dinucleotide phosphate - reduced ⇌ (3R)-3-Hydroxyacyl-[acyl-carrier protein] + Nicotinamide adenine dinucleotide phosphate in the cytosol. 3-oxoacyl-[acyl-carrier-protein] reductase (n-C4:0) (EC 1.1.1.100), encoded by WP_054581311.1 or WP_054581662.1 or WP_054581972.1.
- (3R)-3-Hydroxyacyl-[acyl-carrier protein] → But-2-enoyl-[acyl-carrier protein] + H2O in the cytosol. 3-hydroxyacyl-[acyl-carrier-protein] dehydratase (n-C4:0) (EC 4.2.1.58), encoded by WP_054581663.1 or WP_054582111.1.
- But-2-enoyl-[acyl-carrier protein] + H+ + Nicotinamide adenine dinucleotide - reduced → Butyryl-ACP (n-C4:0ACP) + Nicotinamide adenine dinucleotide in the cytosol. Enoyl-[acyl-carrier-protein] reductase (NADH) (n-C4:0) (EC 2.3.1.-), encoded by WP_054580254.1 or WP_054581846.1.
- Butyryl-ACP (n-C4:0ACP) + H+ + Malonyl-[acyl-carrier protein] → 3-Oxohexanoyl-[acyl-carrier protein] + Acyl carrier protein + CO2 in the cytosol. 3-oxoacyl-[acyl-carrier-protein] synthase (n-C6:0) (EC 2.3.1.86), encoded by WP_054581085.1 or WP_054581088.1 or WP_054581179.1 or WP_054581854.1.
- 3-Oxohexanoyl-[acyl-carrier protein] + H+ + Nicotinamide adenine dinucleotide phosphate - reduced ⇌ (R)-3-Hydroxyhexanoyl-[acyl-carrier protein] + Nicotinamide adenine dinucleotide phosphate in the cytosol. 3-oxoacyl-[acyl-carrier-protein] reductase (n-C6:0) (EC 2.3.1.86), encoded by WP_054581311.1 or WP_054581662.1 or WP_054581972.1.
- (R)-3-Hydroxyhexanoyl-[acyl-carrier protein] → H2O + Trans-Hex-2-enoyl-[acyl-carrier protein] in the cytosol. 3-hydroxyacyl-[acyl-carrier-protein] dehydratase (n-C6:0) (EC 4.2.1.59), encoded by WP_054581663.1 or WP_054582111.1.
- H+ + Nicotinamide adenine dinucleotide - reduced + Trans-Hex-2-enoyl-[acyl-carrier protein] → Hexanoyl-ACP (n-C6:0ACP) + Nicotinamide adenine dinucleotide in the cytosol. Enoyl-[acyl-carrier-protein] reductase (NADH) (n-C6:0) (EC 2.3.1.-), encoded by WP_054580254.1 or WP_054581846.1.
- H+ + Hexanoyl-ACP (n-C6:0ACP) + Malonyl-[acyl-carrier protein] → 3-Oxooctanoyl-[acyl-carrier protein] + Acyl carrier protein + CO2 in the cytosol. 3-oxoacyl-[acyl-carrier-protein] synthase (n-C8:0) (EC 2.3.1.86), encoded by WP_054581085.1 or WP_054581088.1 or WP_054581179.1 or WP_054581854.1.
- 3-Oxooctanoyl-[acyl-carrier protein] + H+ + Nicotinamide adenine dinucleotide phosphate - reduced ⇌ (R)-3-Hydroxyoctanoyl-[acyl-carrier protein] + Nicotinamide adenine dinucleotide phosphate in the cytosol. 3-oxoacyl-[acyl-carrier-protein] reductase (n-C8:0) (EC 2.3.1.86), encoded by WP_054581311.1 or WP_054581662.1 or WP_054581972.1.
- (R)-3-Hydroxyoctanoyl-[acyl-carrier protein] → H2O + Trans-Oct-2-enoyl-[acyl-carrier protein] in the cytosol. 3-hydroxyacyl-[acyl-carrier-protein] dehydratase (n-C8:0) (EC 4.2.1.59), encoded by WP_054581663.1 or WP_054582111.1.
- H+ + Nicotinamide adenine dinucleotide - reduced + Trans-Oct-2-enoyl-[acyl-carrier protein] → Nicotinamide adenine dinucleotide + Octanoyl-ACP (n-C8:0ACP) in the cytosol. Enoyl-[acyl-carrier-protein] reductase (NADH) (n-C8:0) (EC 2.3.1.-), encoded by WP_054580254.1 or WP_054581846.1.
- H+ + Malonyl-[acyl-carrier protein] + Octanoyl-ACP (n-C8:0ACP) → 3-Oxodecanoyl-[acyl-carrier protein] + Acyl carrier protein + CO2 in the cytosol. 3-oxoacyl-[acyl-carrier-protein] synthase (n-C10:0) (EC 2.3.1.86), encoded by WP_054581085.1 or WP_054581088.1 or WP_054581179.1 or WP_054581854.1.
- 3-Oxodecanoyl-[acyl-carrier protein] + H+ + Nicotinamide adenine dinucleotide phosphate - reduced ⇌ (R)-3-Hydroxydecanoyl-[acyl-carrier protein] + Nicotinamide adenine dinucleotide phosphate in the cytosol. 3-oxoacyl-[acyl-carrier-protein] reductase (n-C10:0) (EC 2.3.1.86), encoded by WP_054581311.1 or WP_054581662.1 or WP_054581972.1.
- (R)-3-Hydroxydecanoyl-[acyl-carrier protein] → H2O + Trans-Dec-2-enoyl-[acyl-carrier protein] in the cytosol. 3-hydroxyacyl-[acyl-carrier-protein] dehydratase (n-C10:0) (EC 4.2.1.59), encoded by WP_054581663.1 or WP_054582111.1.
- H+ + Nicotinamide adenine dinucleotide - reduced + Trans-Dec-2-enoyl-[acyl-carrier protein] → Decanoyl-ACP (n-C10:0ACP) + Nicotinamide adenine dinucleotide in the cytosol. Enoyl-[acyl-carrier-protein] reductase (NADH) (n-C10:0) (EC 2.3.1.-), encoded by WP_054580254.1 or WP_054581846.1.
- Decanoyl-ACP (n-C10:0ACP) + H+ + Malonyl-[acyl-carrier protein] → 3-Oxododecanoyl-[acyl-carrier protein] + Acyl carrier protein + CO2 in the cytosol. 3-oxoacyl-[acyl-carrier-protein] synthase (n-C12:0) (EC 2.3.1.86), encoded by WP_054581085.1 or WP_054581088.1 or WP_054581179.1 or WP_054581854.1.
- 3-Oxododecanoyl-[acyl-carrier protein] + H+ + Nicotinamide adenine dinucleotide phosphate - reduced ⇌ (R)-3-Hydroxydodecanoyl-[acyl-carrier protein] + Nicotinamide adenine dinucleotide phosphate in the cytosol. 3-oxoacyl-[acyl-carrier-protein] reductase (n-C12:0) (EC 2.3.1.86), encoded by WP_054581311.1 or WP_054581662.1 or WP_054581972.1.
- (R)-3-Hydroxydodecanoyl-[acyl-carrier protein] → H2O + Trans-Dodec-2-enoyl-[acyl-carrier protein] in the cytosol. 3-hydroxyacyl-[acyl-carrier-protein] dehydratase (n-C12:0) (EC 4.2.1.59), encoded by WP_054581663.1 or WP_054582111.1.
- H+ + Nicotinamide adenine dinucleotide - reduced + Trans-Dodec-2-enoyl-[acyl-carrier protein] → Dodecanoyl-ACP (n-C12:0ACP) + Nicotinamide adenine dinucleotide in the cytosol. Enoyl-[acyl-carrier-protein] reductase (NADH) (n-C12:0) (EC 2.3.1.-), encoded by WP_054580254.1 or WP_054581846.1.
- Dodecanoyl-ACP (n-C12:0ACP) + H+ + Malonyl-[acyl-carrier protein] → 3-Oxotetradecanoyl-[acyl-carrier protein] + Acyl carrier protein + CO2 in the cytosol. 3-oxoacyl-[acyl-carrier-protein] synthase (n-C14:0) (EC 2.3.1.86), encoded by WP_054581085.1 or WP_054581088.1 or WP_054581179.1 or WP_054581854.1.
- 3-Oxotetradecanoyl-[acyl-carrier protein] + H+ + Nicotinamide adenine dinucleotide phosphate - reduced ⇌ (R)-3-Hydroxytetradecanoyl-[acyl-carrier protein] + Nicotinamide adenine dinucleotide phosphate in the cytosol. 3-oxoacyl-[acyl-carrier-protein] reductase (n-C14:0) (EC 2.3.1.86), encoded by WP_054581311.1 or WP_054581662.1 or WP_054581972.1.
- (R)-3-Hydroxytetradecanoyl-[acyl-carrier protein] → H2O + Trans-Tetradec-2-enoyl-[acyl-carrier protein] in the cytosol. 3-hydroxyacyl-[acyl-carrier-protein] dehydratase (n-C14:0) (EC 4.2.1.59), encoded by WP_054581663.1 or WP_054582111.1.
- H+ + Nicotinamide adenine dinucleotide - reduced + Trans-Tetradec-2-enoyl-[acyl-carrier protein] → Myristoyl-ACP (n-C14:0ACP) + Nicotinamide adenine dinucleotide in the cytosol. Enoyl-[acyl-carrier-protein] reductase (NADH) (n-C14:0) (EC 2.3.1.-), encoded by WP_054580254.1 or WP_054581846.1.
- H+ + Malonyl-[acyl-carrier protein] + Myristoyl-ACP (n-C14:0ACP) → 3-Oxohexadecanoyl-[acyl-carrier protein] + Acyl carrier protein + CO2 in the cytosol. 3-oxoacyl-[acyl-carrier-protein] synthase (n-C16:0) (EC 2.3.1.86), encoded by WP_054581085.1 or WP_054581088.1 or WP_054581179.1 or WP_054581854.1.
- 3-Oxohexadecanoyl-[acyl-carrier protein] + H+ + Nicotinamide adenine dinucleotide phosphate - reduced ⇌ R-3-hydroxypalmitoyl-[acyl-carrier protein] + Nicotinamide adenine dinucleotide phosphate in the cytosol. 3-oxoacyl-[acyl-carrier-protein] reductase (n-C16:0) (EC 2.3.1.86), encoded by WP_054581311.1 or WP_054581662.1 or WP_054581972.1.
- R-3-hydroxypalmitoyl-[acyl-carrier protein] → H2O + Trans-Hexadec-2-enoyl-[acyl-carrier protein] in the cytosol. 3-hydroxyacyl-[acyl-carrier-protein] dehydratase (n-C16:0) (EC 4.2.1.59), encoded by WP_054581663.1 or WP_054582111.1.
- H+ + Nicotinamide adenine dinucleotide - reduced + Trans-Hexadec-2-enoyl-[acyl-carrier protein] → Nicotinamide adenine dinucleotide + Palmitoyl-ACP (n-C16:0ACP) in the cytosol. Enoyl-[acyl-carrier-protein] reductase (NADH) (n-C16:0) (EC 1.3.1.9), encoded by WP_054580254.1 or WP_054581846.1.
- H+ + Malonyl-[acyl-carrier protein] + Palmitoyl-ACP (n-C16:0ACP) → 3-Oxooctadecanoyl-[acyl-carrier protein] + Acyl carrier protein + CO2 in the cytosol. 3-oxoacyl-[acyl-carrier-protein] synthase (n-C18:0) (EC 2.3.1.41), encoded by WP_054581085.1 or WP_054581088.1 or WP_054581179.1 or WP_054581854.1.
- 3-Oxooctadecanoyl-[acyl-carrier protein] + H+ + Nicotinamide adenine dinucleotide phosphate - reduced ⇌ (R)-3-Hydroxyoctadecanoyl-[acyl-carrier protein] + Nicotinamide adenine dinucleotide phosphate in the cytosol. 3-oxoacyl-[acyl-carrier-protein] reductase (n-C18:0) (EC 1.1.1.100), encoded by WP_054581311.1 or WP_054581662.1 or WP_054581972.1.
- (R)-3-Hydroxyoctadecanoyl-[acyl-carrier protein] → H2O + Trans-octadec-2-enoyl-[acyl-carrier protein] in the cytosol. 3-hydroxyacyl-[acyl-carrier-protein] dehydratase (n-C18:0) (EC 4.2.1.61), encoded by WP_054581663.1 or WP_054582111.1.
- H+ + Nicotinamide adenine dinucleotide - reduced + Trans-octadec-2-enoyl-[acyl-carrier protein] → Nicotinamide adenine dinucleotide + Octadecanoyl-ACP (n-C18:0ACP) in the cytosol. Enoyl-[acyl-carrier-protein] reductase (NADH) (n-C18:0) (EC 1.3.1.9), encoded by WP_054580254.1 or WP_054581846.1.
- H+ + Nicotinamide adenine dinucleotide phosphate - reduced + Trans-octadec-2-enoyl-[acyl-carrier protein] → Nicotinamide adenine dinucleotide phosphate + Octadecanoyl-ACP (n-C18:0ACP) in the cytosol. Enoyl-[acyl-carrier-protein] reductase (NADPH) (n-C18:0) (EC 1.3.1.10), encoded by WP_054580254.1.
- Acyl carrier protein + ATP + Tetradecanoate (n-C14:0) → AMP + Myristoyl-ACP (n-C14:0ACP) + Diphosphate in the cytosol. Acyl-[acyl-carrier-protein] synthetase (n-C14:0) (EC 6.2.1.20), encoded by WP_054581055.1 or WP_054582233.1.
- Acyl carrier protein + ATP + Tetradecenoate (n-C14:1) → AMP + Diphosphate + Cis-tetradec-7-enoyl-[acyl-carrier protein] (n-C14:1) in the cytosol. Acyl-[acyl-carrier-protein] synthetase  (n-C14:1) (EC 6.2.1.20), encoded by WP_054581055.1 or WP_054582233.1.
- H+ + Malonyl-[acyl-carrier protein] + Cis-tetradec-7-enoyl-[acyl-carrier protein] (n-C14:1) → 3-oxo-cis-palm-9-eoyl-[acyl-carrier protein] + Acyl carrier protein + CO2 in the cytosol. 3-oxoacyl-[acyl-carrier-protein] synthase (n-C16:1) (EC 2.3.1.41), encoded by WP_054581085.1 or WP_054581088.1 or WP_054581179.1 or WP_054581854.1.
- 3-oxo-cis-palm-9-eoyl-[acyl-carrier protein] + H+ + Nicotinamide adenine dinucleotide phosphate - reduced → (R)-3-hydroxy-cis-palm-9-eoyl-[acyl-carrier protein] + Nicotinamide adenine dinucleotide phosphate in the cytosol. 3-oxoacyl-[acyl-carrier-protein] reductase (n-C16:1) (EC 1.1.1.100), encoded by WP_054581311.1 or WP_054581662.1 or WP_054581972.1.
- (R)-3-hydroxy-cis-palm-9-eoyl-[acyl-carrier protein] → H2O + Trans-3-cis-9-palmitoleoyl-[acyl-carrier protein] in the cytosol. 3-hydroxyacyl-[acyl-carrier-protein] dehydratase (n-C16:1) (EC 4.2.1.61), encoded by WP_054581663.1 or WP_054582111.1.
- H+ + Nicotinamide adenine dinucleotide - reduced + Trans-3-cis-9-palmitoleoyl-[acyl-carrier protein] → Cis-hexadec-9-enoyl-[acyl-carrier protein] (n-C16:1) + Nicotinamide adenine dinucleotide in the cytosol. Enoyl-[acyl-carrier-protein] reductase (NADH) (n-C16:1) (EC 1.3.1.9), encoded by WP_054580254.1 or WP_054581846.1.
- H+ + Cis-hexadec-9-enoyl-[acyl-carrier protein] (n-C16:1) + Malonyl-[acyl-carrier protein] → 3-oxo-cis-vacc-11-enoyl-[acyl-carrier protein] + Acyl carrier protein + CO2 in the cytosol. 3-oxoacyl-[acyl-carrier-protein] synthase (n-C18:1) (EC 2.3.1.179), encoded by WP_054581085.1 or WP_054581088.1 or WP_054581179.1 or WP_054581854.1.
- 3-oxo-cis-vacc-11-enoyl-[acyl-carrier protein] + H+ + Nicotinamide adenine dinucleotide phosphate - reduced → (R)-3-hydroxy-cis-vacc-11-enoyl-[acyl-carrier protein] + Nicotinamide adenine dinucleotide phosphate in the cytosol. 3-oxoacyl-[acyl-carrier-protein] reductase (n-C18:1) (EC 1.1.1.100), encoded by WP_054581311.1 or WP_054581662.1 or WP_054581972.1.
- (R)-3-hydroxy-cis-vacc-11-enoyl-[acyl-carrier protein] → H2O + Trans-3-cis-11-vacceoyl-[acyl-carrier protein] in the cytosol. 3-hydroxyacyl-[acyl-carrier-protein] dehydratase (n-C18:1) (EC 4.2.1.61), encoded by WP_054581663.1 or WP_054582111.1.
- H+ + Nicotinamide adenine dinucleotide - reduced + Trans-3-cis-11-vacceoyl-[acyl-carrier protein] → Nicotinamide adenine dinucleotide + Cis-octadec-11-enoyl-[acyl-carrier protein] (n-C18:1) in the cytosol. Enoyl-[acyl-carrier-protein] reductase (NADH) (n-C18:1) (EC 1.3.1.9), encoded by WP_054580254.1 or WP_054581846.1.
- H+ + Nicotinamide adenine dinucleotide phosphate - reduced + Trans-3-cis-11-vacceoyl-[acyl-carrier protein] → Nicotinamide adenine dinucleotide phosphate + Cis-octadec-11-enoyl-[acyl-carrier protein] (n-C18:1) in the cytosol. Enoyl-[acyl-carrier-protein] reductase (NADPH) (n-C18:1) (EC 1.3.1.10), encoded by WP_054580254.1.
- Acyl carrier protein + ATP + Hexadecanoate (n-C16:0) → AMP + Palmitoyl-ACP (n-C16:0ACP) + Diphosphate in the cytosol. Acyl-[acyl-carrier-protein] synthetase  (n-C16:0) (EC 6.2.1.20), encoded by WP_054581055.1 or WP_054582233.1.
- Acyl carrier protein + ATP + Hexadecenoate (n-C16:1) → AMP + Cis-hexadec-9-enoyl-[acyl-carrier protein] (n-C16:1) + Diphosphate in the cytosol. Acyl-[acyl-carrier-protein] synthetase  (n-C16:1), encoded by WP_054581055.1 or WP_054582233.1.
- Acyl carrier protein + ATP + Octadecenoate (n-C18:1) → AMP + Cis-octadec-11-enoyl-[acyl-carrier protein] (n-C18:1) + Diphosphate in the cytosol. Acyl-[acyl-carrier-protein] synthetase  (n-C18:1), encoded by WP_054581055.1 or WP_054582233.1.
- Acyl carrier protein + ATP + Octadecanoate (n-C18:0) → AMP + Octadecanoyl-ACP (n-C18:0ACP) + Diphosphate in the cytosol. Acyl-[acyl-carrier-protein] synthetase  (n-C18:0) (EC 6.2.1.20), encoded by WP_054581055.1 or WP_054582233.1.
- Acyl carrier protein + ATP + Dodecanoate (n-C12:0) → AMP + Dodecanoyl-ACP (n-C12:0ACP) + Diphosphate in the cytosol. Acyl-[acyl-carrier-protein] synthetase  (n-C12:0) (EC 6.2.1.), encoded by WP_054581055.1 or WP_054582233.1.
- Acyl carrier protein + ATP + Decanoate (n-C10:0) → AMP + Decanoyl-ACP (n-C10:0ACP) + Diphosphate in the cytosol. Acyl-[acyl-carrier-protein] synthetase  (n-C10:0) (EC 6.2.1.20), encoded by WP_054581055.1 or WP_054582233.1.
- Acyl carrier protein + ATP + Octanoate (n-C8:0) → AMP + Octanoyl-ACP (n-C8:0ACP) + Diphosphate in the cytosol. Acyl-[acyl-carrier-protein] synthetase  (n-C8:0) (EC 6.2.1.), encoded by WP_054581055.1 or WP_054582233.1.
- H+ + Nicotinamide adenine dinucleotide phosphate - reduced + Trans-3-cis-9-palmitoleoyl-[acyl-carrier protein] → Cis-hexadec-9-enoyl-[acyl-carrier protein] (n-C16:1) + Nicotinamide adenine dinucleotide phosphate in the cytosol. Enoyl-[acyl-carrier-protein] reductase (NADPH) (n-C16:1) (EC 1.3.1.10), encoded by WP_054580254.1.
- H+ + Nicotinamide adenine dinucleotide phosphate - reduced + Trans-Hexadec-2-enoyl-[acyl-carrier protein] → Nicotinamide adenine dinucleotide phosphate + Palmitoyl-ACP (n-C16:0ACP) in the cytosol. Enoyl-[acyl-carrier-protein] reductase (NADPH) (n-C16:0) (EC 1.3.1.10), encoded by WP_054580254.1.
- H+ + Nicotinamide adenine dinucleotide phosphate - reduced + Trans-Tetradec-2-enoyl-[acyl-carrier protein] → Myristoyl-ACP (n-C14:0ACP) + Nicotinamide adenine dinucleotide phosphate in the cytosol. Enoyl-[acyl-carrier-protein] reductase (NADPH) (n-C14:0) (EC 2.3.1.86), encoded by WP_054580254.1.
- H+ + Nicotinamide adenine dinucleotide phosphate - reduced + Trans-Dodec-2-enoyl-[acyl-carrier protein] → Dodecanoyl-ACP (n-C12:0ACP) + Nicotinamide adenine dinucleotide phosphate in the cytosol. Enoyl-[acyl-carrier-protein] reductase (NADPH) (n-C12:0) (EC 2.3.1.86), encoded by WP_054580254.1.
- H+ + Nicotinamide adenine dinucleotide phosphate - reduced + Trans-Dec-2-enoyl-[acyl-carrier protein] → Decanoyl-ACP (n-C10:0ACP) + Nicotinamide adenine dinucleotide phosphate in the cytosol. Enoyl-[acyl-carrier-protein] reductase (NADPH) (n-C10:0) (EC 2.3.1.86), encoded by WP_054580254.1.
- Trans-Dec-2-enoyl-[acyl-carrier protein] ⇌ Cis-dec-3-enoyl-[acyl-carrier protein] (n-C10:1) in the cytosol. Trans-2-decenoyl-ACP isomerase, encoded by WP_054581663.1.
- Cis-dec-3-enoyl-[acyl-carrier protein] (n-C10:1) + H+ + Malonyl-[acyl-carrier protein] → 3-oxo-cis-dodec-5-enoyl-[acyl-carrier protein] + Acyl carrier protein + CO2 in the cytosol. 3-oxoacyl-[acyl-carrier-protein] synthase (n-C12:1) (EC 2.3.1.41), encoded by WP_054581085.1 or WP_054581088.1 or WP_054581179.1 or WP_054581854.1.
- 3-oxo-cis-dodec-5-enoyl-[acyl-carrier protein] + H+ + Nicotinamide adenine dinucleotide phosphate - reduced → (R)-3-hydroxy-cis-dodec-5-enoyl-[acyl-carrier protein] + Nicotinamide adenine dinucleotide phosphate in the cytosol. 3-oxoacyl-[acyl-carrier-protein] reductase (n-C12:1) (EC 1.1.1.100), encoded by WP_054581311.1 or WP_054581662.1 or WP_054581972.1.
- (R)-3-hydroxy-cis-dodec-5-enoyl-[acyl-carrier protein] → H2O + Trans-3-cis-5-dodecenoyl-[acyl-carrier protein] in the cytosol. 3-hydroxyacyl-[acyl-carrier-protein] dehydratase (n-C12:1) (EC 4.2.1.61), encoded by WP_054581663.1 or WP_054582111.1.
- H+ + Nicotinamide adenine dinucleotide - reduced + Trans-3-cis-5-dodecenoyl-[acyl-carrier protein] → Cis-dodec-5-enoyl-[acyl-carrier protein] (n-C12:1) + Nicotinamide adenine dinucleotide in the cytosol. Enoyl-[acyl-carrier-protein] reductase (NADH) (n-C12:1) (EC 1.3.1.9), encoded by WP_054580254.1 or WP_054581846.1.
- Cis-dodec-5-enoyl-[acyl-carrier protein] (n-C12:1) + H+ + Malonyl-[acyl-carrier protein] → 3-oxo-cis-myristol-7-eoyl-[acyl-carrier protein] + Acyl carrier protein + CO2 in the cytosol. 3-oxoacyl-[acyl-carrier-protein] synthase (n-C14:1) (EC 2.3.1.41), encoded by WP_054581085.1 or WP_054581088.1 or WP_054581179.1 or WP_054581854.1.
- 3-oxo-cis-myristol-7-eoyl-[acyl-carrier protein] + H+ + Nicotinamide adenine dinucleotide phosphate - reduced → (R)-3-hydroxy-cis-myristol-7-eoyl-[acyl-carrier protein] + Nicotinamide adenine dinucleotide phosphate in the cytosol. 3-oxoacyl-[acyl-carrier-protein] reductase (n-C14:1) (EC 1.1.1.100), encoded by WP_054581311.1 or WP_054581662.1 or WP_054581972.1.
- (R)-3-hydroxy-cis-myristol-7-eoyl-[acyl-carrier protein] → H2O + Trans-3-cis-7-myristoleoyl-[acyl-carrier protein] in the cytosol. 3-hydroxyacyl-[acyl-carrier-protein] dehydratase (n-C14:1) (EC 4.2.1.61), encoded by WP_054581663.1 or WP_054582111.1.
- H+ + Nicotinamide adenine dinucleotide - reduced + Trans-3-cis-7-myristoleoyl-[acyl-carrier protein] → Nicotinamide adenine dinucleotide + Cis-tetradec-7-enoyl-[acyl-carrier protein] (n-C14:1) in the cytosol. Enoyl-[acyl-carrier-protein] reductase (NADH) (n-C14:1) (EC 1.3.1.9), encoded by WP_054580254.1 or WP_054581846.1.
- H+ + Nicotinamide adenine dinucleotide phosphate - reduced + Trans-3-cis-7-myristoleoyl-[acyl-carrier protein] → Nicotinamide adenine dinucleotide phosphate + Cis-tetradec-7-enoyl-[acyl-carrier protein] (n-C14:1) in the cytosol. Enoyl-[acyl-carrier-protein] reductase (NADPH) (n-C14:1) (EC 1.3.1.10), encoded by WP_054580254.1.
- H+ + Nicotinamide adenine dinucleotide phosphate - reduced + Trans-3-cis-5-dodecenoyl-[acyl-carrier protein] → Cis-dodec-5-enoyl-[acyl-carrier protein] (n-C12:1) + Nicotinamide adenine dinucleotide phosphate in the cytosol. Enoyl-[acyl-carrier-protein] reductase (NADPH) (n-C12:1) (EC 1.3.1.10), encoded by WP_054580254.1.
- H+ + Nicotinamide adenine dinucleotide phosphate - reduced + Trans-Oct-2-enoyl-[acyl-carrier protein] → Nicotinamide adenine dinucleotide phosphate + Octanoyl-ACP (n-C8:0ACP) in the cytosol. Enoyl-[acyl-carrier-protein] reductase (NADPH) (n-C8:0) (EC 2.3.1.86), encoded by WP_054580254.1.
- H+ + Nicotinamide adenine dinucleotide phosphate - reduced + Trans-Hex-2-enoyl-[acyl-carrier protein] → Hexanoyl-ACP (n-C6:0ACP) + Nicotinamide adenine dinucleotide phosphate in the cytosol. Enoyl-[acyl-carrier-protein] reductase (NADPH) (n-C6:0) (EC 2.3.1.86), encoded by WP_054580254.1.
- But-2-enoyl-[acyl-carrier protein] + H+ + Nicotinamide adenine dinucleotide phosphate - reduced → Butyryl-ACP (n-C4:0ACP) + Nicotinamide adenine dinucleotide phosphate in the cytosol. Enoyl-[acyl-carrier-protein] reductase (NADPH) (n-C4:0) (EC 2.3.1.86), encoded by WP_054580254.1.
- 2 D-Alanine + ATP ⇌ ADP + D-Alanyl-D-alanine + H+ + Phosphate in the cytosol. D-alanine-D-alanine ligase (reversible) (EC 6.3.2.4), encoded by WP_054580795.1 or WP_054580925.1.
- D-Alanyl-D-alanine + ATP + UDP-N-acetylmuramoyl-L-alanyl-D-gamma-glutamyl-meso-2,6-diaminopimelate → ADP + H+ + Phosphate + UDP-N-acetylmuramoyl-L-alanyl-D-glutamyl-meso-2,6-diaminopimeloyl-D-alanyl-D-alanine in the cytosol. UDP-N-acetylmuramoyl-L-alanyl-D-glutamyl-meso-2,6-diaminopimeloyl-D-alanyl-D-alanine synthetase (EC 6.3.2.10), encoded by WP_054580883.1.
- Undecaprenyl phosphate + UDP-N-acetylmuramoyl-L-alanyl-D-glutamyl-meso-2,6-diaminopimeloyl-D-alanyl-D-alanine → Undecaprenyl-diphospho-N-acetylmuramoyl-L-alanyl-D-glutamyl-meso-2,6-diaminopimeloyl-D-alanyl-D-alanine + UMP in the cytosol. Phospho-N-acetylmuramoyl-pentapeptide-transferase (meso-2,6-diaminopimelate) (EC 2.7.8.13), encoded by WP_054580884.1.
- UDP-N-acetyl-D-glucosamine + Undecaprenyl-diphospho-N-acetylmuramoyl-L-alanyl-D-glutamyl-meso-2,6-diaminopimeloyl-D-alanyl-D-alanine → H+ + Undecaprenyl-diphospho-N-acetylmuramoyl-(N-acetylglucosamine)-L-ala-D-glu-meso-2,6-diaminopimeloyl-D-ala-D-ala + UDP in the cytosol. UDP-N-acetylglucosamine-N-acetylmuramyl-(pentapeptide)pyrophosphoryl-undecaprenol N-acetylglucosamine transferase (EC 2.4.1.227), encoded by WP_054580793.1.
- ATP [cytosol] + Coenzyme A [cytosol] + Decanoate (n-C10:0) [periplasm] + H+ [periplasm] → AMP [cytosol] + Decanoyl-CoA (n-C10:0CoA) [cytosol] + H+ [cytosol] + Diphosphate [cytosol]. Fatty-acid-CoA ligase (decanoate transport via vectoral Co-A coupling), encoded by WP_054580217.1 or WP_054580509.1 or WP_054581975.1.
- Decanoyl-CoA (n-C10:0CoA) + H2O → Coenzyme A + Decanoate (n-C10:0) + H+ in the cytosol. Fatty-acid-CoA thioesterase (decanoate) (EC 3.1.2.2), encoded by WP_054580386.1.
- ATP [cytosol] + Coenzyme A [cytosol] + Dodecanoate (n-C12:0) [periplasm] + H+ [periplasm] → AMP [cytosol] + Dodecanoyl-CoA (n-C12:0CoA) [cytosol] + H+ [cytosol] + Diphosphate [cytosol]. Fatty-acid-CoA ligase (dodecanoate transport via vectoral Co-A coupling), encoded by WP_054580217.1 or WP_054580509.1 or WP_054581975.1.
- Dodecanoyl-CoA (n-C12:0CoA) + H2O → Coenzyme A + Dodecanoate (n-C12:0) + H+ in the cytosol. Fatty-acid-CoA thioesterase (dodecanoate) (EC 3.1.2.2), encoded by WP_054580386.1.
- ATP [cytosol] + Coenzyme A [cytosol] + H+ [periplasm] + Tetradecanoate (n-C14:0) [periplasm] → AMP [cytosol] + H+ [cytosol] + Diphosphate [cytosol] + Tetradecanoyl-CoA (n-C14:0CoA) [cytosol]. Fatty-acid-CoA ligase (tetradecanoate transport via vectoral Co-A coupling), encoded by WP_054580217.1 or WP_054580509.1 or WP_054581975.1.
- H2O + Tetradecanoyl-CoA (n-C14:0CoA) → Coenzyme A + H+ + Tetradecanoate (n-C14:0) in the cytosol. Fatty-acid-CoA thioesterase (tetradecanoate) (EC 3.1.2.2), encoded by WP_054580386.1 or WP_054581346.1.
- ATP [cytosol] + Coenzyme A [cytosol] + H+ [periplasm] + Tetradecenoate (n-C14:1) [periplasm] → AMP [cytosol] + H+ [cytosol] + Diphosphate [cytosol] + Tetradecenoyl-CoA (n-C14:1CoA) [cytosol]. Fatty-acid-CoA ligase (tetradecenoate transport via vectoral Co-A coupling), encoded by WP_054580217.1 or WP_054580509.1 or WP_054581975.1.
- H2O + Tetradecenoyl-CoA (n-C14:1CoA) → Coenzyme A + H+ + Tetradecenoate (n-C14:1) in the cytosol. Fatty-acid-CoA thioesterase (tetradecenoate), encoded by WP_054580386.1.
- ATP [cytosol] + Coenzyme A [cytosol] + H+ [periplasm] + Hexadecanoate (n-C16:0) [periplasm] → AMP [cytosol] + H+ [cytosol] + Palmitoyl-CoA (n-C16:0CoA) [cytosol] + Diphosphate [cytosol]. Fatty-acid-CoA ligase (hexadecanoate transport via vectoral Co-A coupling), encoded by WP_054580217.1 or WP_054580509.1 or WP_054581975.1.
- H2O + Palmitoyl-CoA (n-C16:0CoA) → Coenzyme A + H+ + Hexadecanoate (n-C16:0) in the cytosol. Fatty-acid-CoA thioesterase (hexadecanoate) (EC 3.1.2.22), encoded by WP_054580386.1 or WP_054581346.1.
- ATP [cytosol] + Coenzyme A [cytosol] + H+ [periplasm] + Hexadecenoate (n-C16:1) [periplasm] → AMP [cytosol] + H+ [cytosol] + Hexadecenoyl-CoA (n-C16:1CoA) [cytosol] + Diphosphate [cytosol]. Fatty-acid-CoA ligase (hexadecenoate transport via vectoral Co-A coupling), encoded by WP_054580217.1 or WP_054580509.1 or WP_054581975.1.
- H2O + Hexadecenoyl-CoA (n-C16:1CoA) → Coenzyme A + H+ + Hexadecenoate (n-C16:1) in the cytosol. Fatty-acid-CoA thioesterase (hexadecenoate), encoded by WP_054580386.1 or WP_054581346.1.
- ATP [cytosol] + Coenzyme A [cytosol] + H+ [periplasm] + Octadecanoate (n-C18:0) [periplasm] → AMP [cytosol] + H+ [cytosol] + Diphosphate [cytosol] + Stearoyl-CoA (n-C18:0CoA) [cytosol]. Fatty-acid-CoA ligase (octadecanoate transport via vectoral Co-A coupling), encoded by WP_054580217.1 or WP_054580509.1 or WP_054581975.1.
- H2O + Stearoyl-CoA (n-C18:0CoA) → Coenzyme A + H+ + Octadecanoate (n-C18:0) in the cytosol. Fatty-acid-CoA thioesterase (octadecanoate) (EC 3.1.2.2), encoded by WP_054580386.1.
- ATP [cytosol] + Coenzyme A [cytosol] + H+ [periplasm] + Octadecenoate (n-C18:1) [periplasm] → AMP [cytosol] + H+ [cytosol] + Octadecenoyl-CoA (n-C18:1CoA) [cytosol] + Diphosphate [cytosol]. Fatty-acid-CoA ligase (octadecenoate transport via vectoral Co-A coupling), encoded by WP_054580217.1 or WP_054580509.1 or WP_054581975.1.
- H2O + Octadecenoyl-CoA (n-C18:1CoA) → Coenzyme A + H+ + Octadecenoate (n-C18:1) in the cytosol. Fatty-acid-CoA thioesterase (octadecenoate), encoded by WP_054580386.1.
- ATP [cytosol] + Coenzyme A [cytosol] + H+ [periplasm] + Hexanoate (n-C6:0) [periplasm] → AMP [cytosol] + H+ [cytosol] + Hexanoyl-CoA (n-C6:0CoA) [cytosol] + Diphosphate [cytosol]. Fatty-acid-CoA ligase (hexanoate transport via vectoral Co-A coupling), encoded by WP_054580217.1 or WP_054580509.1 or WP_054581975.1.
- H2O + Hexanoyl-CoA (n-C6:0CoA) → Coenzyme A + H+ + Hexanoate (n-C6:0) in the cytosol. Fatty-acid-CoA thioesterase (hexanoate), encoded by WP_054580386.1.
- ATP [cytosol] + Coenzyme A [cytosol] + H+ [periplasm] + Octanoate (n-C8:0) [periplasm] → AMP [cytosol] + H+ [cytosol] + Octanoyl-CoA (n-C8:0CoA) [cytosol] + Diphosphate [cytosol]. Fatty-acid-CoA ligase (octanoate transport via vectoral Co-A coupling), encoded by WP_054580217.1 or WP_054580509.1 or WP_054581975.1.
- H2O + Octanoyl-CoA (n-C8:0CoA) → Coenzyme A + H+ + Octanoate (n-C8:0) in the cytosol. Fatty-acid-CoA thioesterase (octanoate), encoded by WP_054580386.1.
- Acetyl-CoA + D-Glucosamine 1-phosphate → N-Acetyl-D-glucosamine 1-phosphate + Coenzyme A + H+ in the cytosol. Glucosamine-1-phosphate N-acetyltransferase (EC 2.3.1.157), encoded by WP_054580600.1.
- N-Acetyl-D-glucosamine 1-phosphate + H+ + UTP → Diphosphate + UDP-N-acetyl-D-glucosamine in the cytosol. UDP-N-acetylglucosamine diphosphorylase (EC 2.7.7.23), encoded by WP_054580600.1.
- Phosphoenolpyruvate + UDP-N-acetyl-D-glucosamine → Phosphate + UDP-N-acetyl-3-O-(1-carboxyvinyl)-D-glucosamine in the cytosol. UDP-N-acetylglucosamine 1-carboxyvinyltransferase (EC 2.5.1.7), encoded by WP_054580178.1.
- H+ + Nicotinamide adenine dinucleotide phosphate - reduced + UDP-N-acetyl-3-O-(1-carboxyvinyl)-D-glucosamine → Nicotinamide adenine dinucleotide phosphate + UDP-N-acetylmuramate in the cytosol. UDP-N-acetylenolpyruvoylglucosamine reductase (EC 1.3.1.98), encoded by WP_054582605.1.
- L-Alanine + ATP + UDP-N-acetylmuramate → ADP + H+ + Phosphate + UDP-N-acetylmuramoyl-L-alanine in the cytosol. UDP-N-acetylmuramoyl-L-alanine synthetase (EC 6.3.2.8), encoded by WP_054580794.1.
- ATP + D-Glutamate + UDP-N-acetylmuramoyl-L-alanine → ADP + H+ + Phosphate + UDP-N-acetylmuramoyl-L-alanyl-D-glutamate in the cytosol. UDP-N-acetylmuramoyl-L-alanyl-D-glutamate synthetase (EC 6.3.2.9), encoded by WP_054580479.1.
- Meso-2,6-Diaminoheptanedioate + ATP + UDP-N-acetylmuramoyl-L-alanyl-D-glutamate → ADP + H+ + Phosphate + UDP-N-acetylmuramoyl-L-alanyl-D-gamma-glutamyl-meso-2,6-diaminopimelate in the cytosol. UDP-N-acetylmuramoyl-L-alanyl-D-glutamyl-meso-2,6-diaminopimelate synthetase (EC 6.3.2.13), encoded by WP_054580882.1.
- D-Glucose 1-phosphate + H+ + UTP → Diphosphate + UDPglucose in the cytosol. UTP-glucose-1-phosphate uridylyltransferase (irreversible) (EC 2.7.7.9), encoded by WP_054580606.1.
- H2O + 2 Nicotinamide adenine dinucleotide + UDPglucose → 3 H+ + 2 Nicotinamide adenine dinucleotide - reduced + UDP-D-glucuronate in the cytosol. UDPglucose 6-dehydrogenase (EC 1.1.1.22), encoded by WP_054580605.1.
- D-Fructose 6-phosphate + L-Glutamine → D-Glucosamine 6-phosphate + L-Glutamate in the cytosol. Glutamine-fructose-6-phosphate transaminase (EC 2.6.1.16), encoded by WP_054580601.1.
- D-Glucosamine 1-phosphate ⇌ D-Glucosamine 6-phosphate in the cytosol. Phosphoglucosamine mutase (EC 5.4.2.10), encoded by WP_054580806.1.
- D-Glutamate ⇌ L-Glutamate in the cytosol. Glutamate racemase (EC 5.1.1.3), encoded by WP_054580347.1.
- H2O + 1D-myo-Inositol 1-phosphate → Myo-Inositol + Phosphate in the cytosol. Myo-inositol 1-phosphatase (EC 3.1.3.25), encoded by WP_054580399.1.
- H2O + Undecaprenyl diphosphate → H+ + Phosphate + Undecaprenyl phosphate in the cytosol. Undecaprenyl-diphosphatase, encoded by WP_054580170.1 or WP_054581441.1.
- GDP-D-mannose + H2O → GMP + 2 H+ + D-Mannose 1-phosphate in the cytosol. GDP-mannose phyrophosphatase (EC 3.6.1.21), encoded by WP_054580474.1.
- GDP + H+ + D-Mannose 1-phosphate → GDP-D-mannose + Phosphate in the cytosol. Mannose-1-phosphate guanylyltransferase (GDP) (EC 2.7.7.22), encoded by WP_054581868.1.